# Cysteine and methionine metabolism - Ruminococcus sp. SR1/5
KEGG pathway rum00270
Organism: Ruminococcus sp. SR1/5 (Prokaryotes > Bacteria > Clostridia > Ruminococcus)
Derived from the reference map by orthology, which does not show that the pathway is active here.
Only part of this genome's gene assignments is listed here.
Class: Metabolism > Amino acid metabolism

[Cysteine biosynthesis, serine => cysteine (module M00021, complete in this genome)]
1. L-Serine <=> O-Acetyl-L-serine. L-Serine + Acetyl-CoA <=> O-Acetyl-L-serine + CoA (R00586, EC 2.3.1.30). Catalysed by serine O-acetyltransferase: CK1_00280.
2. O-Acetyl-L-serine + Hydrogen sulfide => L-Cysteine. O-Acetyl-L-serine + Hydrogen sulfide <=> L-Cysteine + Acetate (R00897, EC 2.5.1.47). Catalysed by cysteine synthase: CK1_24880.

[Methionine biosynthesis, aspartate => homoserine => methionine (module M00017, partly present)]
1. L-Aspartate => 4-Phospho-L-aspartate. ATP + L-Aspartate <=> ADP + 4-Phospho-L-aspartate (R00480, EC 2.7.2.4). Catalysed by aspartate kinase: CK1_19250, CK1_24230.
2. 4-Phospho-L-aspartate => L-Aspartate 4-semialdehyde. L-Aspartate 4-semialdehyde + Orthophosphate + NADP+ <=> 4-Phospho-L-aspartate + NADPH + H+ (R02291, EC 1.2.1.11). Catalysed by aspartate-semialdehyde dehydrogenase: CK1_17870.
3. L-Aspartate 4-semialdehyde <=> L-Homoserine. L-Homoserine + NAD+ <=> L-Aspartate 4-semialdehyde + NADH + H+ (R01773, EC 1.1.1.3). Catalysed by homoserine dehydrogenase: CK1_24240. Alternatively: L-Homoserine + NADP+ <=> L-Aspartate 4-semialdehyde + NADPH + H+ (R01775, EC 1.1.1.3). Catalysed by homoserine dehydrogenase: CK1_24240.
4. L-Homoserine <=> O-Succinyl-L-homoserine. Succinyl-CoA + L-Homoserine <=> CoA + O-Succinyl-L-homoserine (R01777, EC 2.3.1.46). Catalysed by homoserine O-succinyltransferase/O-acetyltransferase: CK1_05530.
5. O-Succinyl-L-homoserine => L-Cystathionine. Reaction R03260.
6. From the product of step 3: L-Homoserine => O-Phospho-L-homoserine. Reaction R01771.
7. O-Phospho-L-homoserine => L-Cystathionine. Reaction R13363.
8. L-Cystathionine => L-Homocysteine. L-Cystathionine + H2O <=> L-Homocysteine + Ammonia + Pyruvate (R01286, EC 4.4.1.13). Catalysed by cysteine-S-conjugate beta-lyase: CK1_38680, CK1_38690.
9. L-Homocysteine => L-Methionine. 5-Methyltetrahydrofolate + L-Homocysteine <=> Tetrahydrofolate + L-Methionine (R00946, EC 2.1.1.13). Catalysed by 5-methyltetrahydrofolate--homocysteine methyltransferase: CK1_17470.

[Cysteine biosynthesis, methionine => cysteine (module M00609, partly present)]
1. L-Methionine => S-Adenosyl-L-methionine. Orthophosphate + Diphosphate + S-Adenosyl-L-methionine <=> ATP + L-Methionine + H2O (R00177, EC 2.5.1.6). Catalysed by S-adenosylmethionine synthetase: CK1_28480, CK1_31530.
2. S-Adenosyl-L-methionine => S-Adenosyl-L-homocysteine. Reaction R10404.
3. S-Adenosyl-L-homocysteine => S-Ribosyl-L-homocysteine. S-Adenosyl-L-homocysteine + H2O <=> S-Ribosyl-L-homocysteine + Adenine (R00194, EC 3.2.2.9). Catalysed by adenosylhomocysteine nucleosidase: CK1_16850.
4. S-Ribosyl-L-homocysteine => L-Homocysteine. S-Ribosyl-L-homocysteine <=> (S)-4,5-Dihydroxypentane-2,3-dione + L-Homocysteine (R01291, EC 4.4.1.21). Catalysed by S-ribosylhomocysteine lyase: CK1_06130.
5. L-Homocysteine => L-Cystathionine. Reaction R10305.
6. L-Cystathionine <=> L-Cysteine. Reaction R01001.

[Further reactions]
- S-Adenosylmethioninamine => 5'-Methylthioadenosine. S-Adenosylmethioninamine + Putrescine <=> 5'-Methylthioadenosine + Spermidine (R01920, EC 2.5.1.16). Catalysed by spermidine synthase: CK1_02260.
- 5'-Methylthioadenosine => 5-Methylthio-D-ribose. 5'-Methylthioadenosine + H2O <=> Adenine + 5-Methylthio-D-ribose (R01401, EC 3.2.2.9). Catalysed by adenosylhomocysteine nucleosidase: CK1_16850.
- 5'-Methylthioadenosine => S-Methyl-5-thio-D-ribose 1-phosphate. 5'-Methylthioadenosine + Orthophosphate <=> Adenine + S-Methyl-5-thio-D-ribose 1-phosphate (R01402, EC 2.4.2.28). Catalysed by purine-nucleoside/S-methyl-5'-thioadenosine phosphorylase / adenosine deaminase: CK1_12830.
- Methanethiol => L-Methionine. O-Acetyl-L-homoserine + Methanethiol <=> L-Methionine + Acetate (R00651, EC 2.5.1.49). Catalysed by O-acetylhomoserine (thiol)-lyase: CK1_17980, CK1_31350.
- L-Homoserine => O-Acetyl-L-homoserine. Acetyl-CoA + L-Homoserine <=> CoA + O-Acetyl-L-homoserine (R01776, EC 2.3.1.31). Catalysed by homoserine O-succinyltransferase/O-acetyltransferase: CK1_05530.
- O-Acetyl-L-homoserine => L-Homocysteine. O-Acetyl-L-homoserine + Hydrogen sulfide <=> L-Homocysteine + Acetate (R01287, EC 2.5.1.49). Catalysed by O-acetylhomoserine (thiol)-lyase: CK1_17980, CK1_31350.
- O-Acetyl-L-homoserine => L-Homocysteine. O-Acetyl-L-homoserine + Thiosulfate + Thioredoxin + H+ <=> L-Homocysteine + Sulfite + Thioredoxin disulfide + Acetate (R02026). Catalysed by O-acetylhomoserine (thiol)-lyase: CK1_17980, CK1_31350.
- 2-Oxobutanoate <=> (S)-2-Aminobutanoate. (S)-2-Aminobutanoate + 2-Oxoglutarate <=> 2-Oxobutanoate + L-Glutamate (R10991, EC 2.6.1.42). Catalysed by branched-chain amino acid aminotransferase: CK1_00430.
- L-Cysteine <=> Pyruvate. L-Cysteine + H2O <=> Hydrogen sulfide + Pyruvate + Ammonia (R00782, EC 4.4.1.13). Catalysed by cysteine-S-conjugate beta-lyase: CK1_38680, CK1_38690.
- 3-Sulfino-L-alanine => 3-Sulfinylpyruvate. 3-Sulfino-L-alanine + 2-Oxoglutarate <=> 3-Sulfinylpyruvate + L-Glutamate (R02619, EC 2.6.1.1). Catalysed by aspartate aminotransferase: CK1_24450.
- Mercaptopyruvate => 3-Mercaptolactate. 3-Mercaptolactate + NAD+ <=> Mercaptopyruvate + NADH + H+ (R03104, EC 1.1.1.27). Catalysed by L-lactate dehydrogenase: CK1_24120.
- L-Cysteine <=> Mercaptopyruvate. L-Cysteine + 2-Oxoglutarate <=> Mercaptopyruvate + Glutamate (R00896, EC 2.6.1.1). Catalysed by aspartate aminotransferase: CK1_24450.
- L-Cysteate <=> 3-Sulfopyruvate. L-Cysteate + 2-Oxoglutarate <=> 3-Sulfopyruvate + L-Glutamate (R02433, EC 2.6.1.1). Catalysed by aspartate aminotransferase: CK1_24450.
- L-Cystine => Thiocysteine. L-Cystine + H2O <=> Pyruvate + Ammonia + Thiocysteine (R02408, EC 4.4.1.13). Catalysed by cysteine-S-conjugate beta-lyase: CK1_38680, CK1_38690.
- L-Serine => Dehydroalanine. L-Serine <=> Dehydroalanine + H2O (R00590, EC 4.3.1.17). Catalysed by L-serine dehydratase: CK1_37460, CK1_37470.
- O-Phospho-L-serine <=> 3-Phosphonooxypyruvate. O-Phospho-L-serine + 2-Oxoglutarate <=> 3-Phosphonooxypyruvate + L-Glutamate (R04173, EC 2.6.1.52). Catalysed by phosphoserine aminotransferase: CK1_35900.
- 3-Phosphonooxypyruvate <=> 3-Phospho-D-glycerate. 3-Phospho-D-glycerate + NAD+ <=> 3-Phosphonooxypyruvate + NADH + H+ (R01513, EC 1.1.1.95). Catalysed by D-3-phosphoglycerate dehydrogenase / 2-oxoglutarate reductase: CK1_35880.
- O-Phospho-L-serine => L-Cysteine. O-Phospho-L-serine + Hydrogen sulfide <=> L-Cysteine + Orthophosphate (R07274, EC 2.5.1.47). Catalysed by cysteine synthase: CK1_24880.

[Modules complete in this genome]
- Cysteine biosynthesis, serine => cysteine (M00021)
